Organism: Rhodnius prolixus. Proteins placed by automatic annotation (unreviewed entries).

Sub-pathway: (S)-3-hydroxy-3-methylglutaryl-CoA from 3-isovaleryl-CoA
Step 1 of 3: isovaleryl-CoA dehydrogenase (EC 1.3.8.4); short-chain acyl-CoA dehydrogenase (EC 1.3.8.1). Genes: R4FP64
  3-methylbutanoyl-CoA + oxidized [electron-transfer flavoprotein] + H(+) = 3-methylbut-2-enoyl-CoA + reduced [electron-transfer flavoprotein] [RHEA:12276]
  butanoyl-CoA + oxidized [electron-transfer flavoprotein] + H(+) = (2E)-butenoyl-CoA + reduced [electron-transfer flavoprotein] [RHEA:24004]
  pentanoyl-CoA + oxidized [electron-transfer flavoprotein] + H(+) = (2E)-pentenoyl-CoA + reduced [electron-transfer flavoprotein] [RHEA:43456]
  hexanoyl-CoA + oxidized [electron-transfer flavoprotein] + H(+) = (2E)-hexenoyl-CoA + reduced [electron-transfer flavoprotein] [RHEA:43464]
Step 2 of 3: methylcrotonoyl-CoA carboxylase (EC 6.4.1.4). Genes: RPRC014488 (T1IDW8)
  3-methylbut-2-enoyl-CoA + hydrogencarbonate + ATP = 3-methyl-(2E)-glutaconyl-CoA + ADP + phosphate + H(+) [RHEA:13589]

Pathway: L-leucine degradation (amino-acid degradation) in Rhodnius prolixus.
